Organism: Lupinus albus
Source: MapMan bin assignment (PLAZA 5.0)

Substrate adaptor of SCF ubiquitin ligase (10):
Lalb_Chr04g0259711, Lalb_Chr09g0327321, Lalb_Chr10g0102651, Lalb_Chr11g0065141, Lalb_Chr14g0363901, Lalb_Chr15g0078761, Lalb_Chr16g0383401, Lalb_Chr17g0344371, Lalb_Chr18g0047471, Lalb_Chr21g0316911

Transcriptional repressor (43):
Lalb_Chr02g0150051 Lalb_Chr18g0046371 Lalb_Chr14g0373551 Lalb_Chr08g0242681 Lalb_Chr06g0162661 Lalb_Chr24g0395981 Lalb_Chr24g0395731 Lalb_Chr06g0168081 Lalb_Chr06g0162681 Lalb_Chr13g0299071 Lalb_Chr13g0300221 Lalb_Chr22g0351591 Lalb_Chr13g0301661 Lalb_Chr02g0150031 Lalb_Chr06g0168991 Lalb_Chr03g0037901 Lalb_Chr22g0352661 Lalb_Chr24g0397471 Lalb_Chr02g0142431 Lalb_Chr07g0180471 Lalb_Chr21g0309861 Lalb_Chr07g0181541 Lalb_Chr22g0351161 Lalb_Chr20g0113611 Lalb_Chr02g0147171
Lalb_Chr19g0127731 Lalb_Chr14g0373151 Lalb_Chr12g0200481 Lalb_Chr21g0311961 Lalb_Chr02g0145741 Lalb_Chr14g0373011 Lalb_Chr07g0179121 Lalb_Chr02g0148851 Lalb_Chr06g0169011 Lalb_Chr14g0373561 Lalb_Chr24g0395711 Lalb_Chr17g0344681 Lalb_Chr21g0311971 Lalb_Chr23g0270761 Lalb_Chr16g0381431 Lalb_Chr05g0216171 Lalb_Chr24g0396171 Lalb_Chr14g0371671

Transcriptional co-repressor (14):
Lalb_Chr18g0059091, Lalb_Chr21g0310461, Lalb_Chr15g0077541, Lalb_Chr12g0201091, Lalb_Chr22g0350781, Lalb_Chr04g0260561, Lalb_Chr06g0167591, Lalb_Chr14g0373891, Lalb_Chr20g0121121, Lalb_Chr12g0198071, Lalb_Chr07g0182241, Lalb_Chr07g0179111, Lalb_Chr13g0301681, Lalb_Chr14g0373901

Mediator (4):
Lalb_Chr07g0181331, Lalb_Chr08g0232751, Lalb_Chr11g0074091, Lalb_Chr13g0299311

MapMan bin: Phytohormone action > auxin > perception and signal transduction
Identifier: 11.2.2
Parent bin: Phytohormone action > auxin
Child terms with annotated genes: Phytohormone action > auxin > perception and signal transduction > substrate adaptor of SCF ubiquitin ligase (TIR1/AFB) (10); Phytohormone action > auxin > perception and signal transduction > transcriptional repressor (IAA/AUX) (43); Phytohormone action > auxin > perception and signal transduction > transcriptional co-repressor (TPL/TPR) (14); Phytohormone action > auxin > perception and signal transduction > signal mediator (ARF7/ARF19) (4)
